CDP-diacylglycerol biosynthesis in Aquiluna borgnonia

Class: Phospholipid metabolism. Proteins placed by automatic annotation (unreviewed entries).

Sub-pathway: CDP-diacylglycerol from sn-glycerol 3-phosphate
Step 3 of 3: phosphatidate cytidylyltransferase (EC 2.7.7.41). Genes: HRU87_02480 (A0A7D4PQE6)
  a 1,2-diacyl-sn-glycero-3-phosphate + CTP + H(+) = a CDP-1,2-diacyl-sn-glycerol + diphosphate [RHEA:16229]
